LOC107414106 targets
Ziziphus jujuba, PlantRegMap

Product: ethylene-responsive transcription factor ERF105
Method: promoter motif matches that lie in conserved elements or pass the FunTFBS conservation filter

Targets with a functional binding site (FunTFBS) (151):
LOC107405660, LOC107423580, LOC107433076, LOC107412190, LOC107433712, LOC107427353, LOC107407016, LOC107404772, LOC107435087, TRNAM-CAU, LOC107430434, LOC107427270, LOC107418674, LOC107431373, TRNAW-CCA, LOC107431218, LOC107425802, LOC107426844, LOC107432896, LOC107405525, LOC107431691, LOC107429679, LOC107427541, LOC107403997, LOC107435606,
LOC107403802, LOC107410562, LOC107420914, LOC107405268, LOC107423680, LOC107430167, LOC107429932, TRNAV-AAC, LOC107403424, LOC107428395, LOC107413812, LOC107412120, LOC107420219, LOC107423550, LOC107411084, LOC107434232, LOC107427165, LOC107432439, LOC107431692, LOC107425903, LOC107418892, LOC107403979, LOC107431115, LOC107407342, LOC107421570,
LOC107420570, LOC107427021, LOC107413426, LOC107435993, LOC107423781, LOC107422318, LOC107427053, LOC107427268, LOC107424155, LOC107406138, LOC107425260, LOC107430113, LOC107417835, LOC107411168, LOC107406722, LOC107414841, LOC107426948, LOC107424185, LOC107433462, LOC107422668, LOC107424501, LOC107427530, LOC107412543, LOC107434799, LOC107415265,
LOC107427626, LOC107426494, LOC107415932, LOC107406984, LOC107411638, LOC107428155, LOC107429714, LOC107410251, LOC107403942, LOC107421548, LOC107435471, LOC107419116, LOC107406336, LOC107425679, LOC107423407, LOC107435558, LOC107425400, LOC107406171, LOC107413895, LOC107430234, LOC107417650, LOC107407456, LOC107416546, LOC107431349, LOC107412953,
LOC107410979, LOC107428023, LOC107434912, LOC107420010, LOC107427685, LOC107434276, LOC107423686, LOC107424749, LOC107416724, LOC107414512, LOC107416524, LOC107429424, LOC107432110, LOC107425225, LOC107431970, LOC107428747, LOC107408360, LOC107418370, LOC107414805, LOC107410912, LOC107405524, LOC107435943, LOC107432355, LOC107410962, LOC107428397,
LOC107420752, LOC107430777, LOC107407548, LOC107427925, LOC107403495, LOC107412695, LOC107425089, LOC107423790, LOC107427190, LOC107428980, LOC107415649, LOC107421315, LOC107406666, LOC107431283, LOC107420845, LOC107423321, LOC107422671, LOC107410826, LOC107424347, LOC107420725, LOC107432206, LOC107414209, LOC107417609, LOC107411473, LOC107425216,
LOC107423502

Targets with a motif in a conserved element (531):
LOC107426267, LOC107421622, LOC107421700, LOC107431750, LOC107417147, LOC107422365, LOC107407480, LOC107415068, LOC107403723, LOC107428636, LOC107432377, LOC107418447, LOC107420290, LOC107424581, LOC107433825, LOC107434185, LOC107433692, LOC107432893, LOC107435879, LOC107430657, LOC107406394, LOC107428762, LOC107431437, LOC107430478, LOC107412229,
LOC107411762, LOC107423523, LOC107412818, LOC107423446, LOC107411058, LOC107426764, LOC107410323, LOC107403787, LOC107424984, LOC107411131, LOC107404745, LOC107427130, LOC107406069, LOC107410539, LOC107412691, LOC107425184, LOC107414365, LOC107412236, LOC107421554, LOC107427351, LOC107411337, LOC107422190, LOC107403808, LOC107428825, LOC107411095,
LOC107408292, LOC107431617, LOC107415357, LOC107419036, LOC107415974, LOC107418828, LOC107434634, LOC107434236, LOC107429135, LOC107428958, LOC107410649, LOC107421145, LOC107427173, LOC107424934, LOC107424539, LOC107406602, LOC107430588, LOC107426177, LOC107403999, LOC107416187, LOC107414894, LOC107414155, LOC107407257, LOC107414406, LOC107421189,
LOC107406146, LOC107420931, TRNAA-AGC, LOC107434209, LOC107424999, LOC107422648, LOC107417999, LOC107426574, LOC107435928, LOC107427434, LOC107426308, LOC107419881, TRNAP-UGG, LOC107408254, LOC107422670, LOC107412495, LOC107428806, LOC107428583, LOC107428112, LOC107420539, LOC107434057, LOC107431749, LOC107429883, LOC107413376, LOC107424195,
LOC107435071, LOC107434375, LOC107406034, LOC107432017, LOC107407635, LOC107422691, LOC107419698, LOC107411283, LOC107431449, LOC107426996, LOC107424608, LOC107404869, LOC107412744, LOC107432161, LOC107407905, LOC107424509, LOC107428080, LOC107422948, LOC107415606, LOC107421750, LOC107415479, LOC107435532, LOC107428370, LOC107417370, LOC107421159,
LOC107404189, LOC107412551, LOC107425320, LOC107419855, LOC107406488, LOC107424168, LOC107432005, LOC107419329, LOC107416335, LOC107405503, LOC107414075, LOC107413639, LOC107424057, LOC107406601, LOC107415064, LOC107412294, LOC107423787, LOC107414599, LOC107425593, LOC107421097, LOC107419999, LOC107433728, LOC107418379, LOC107434287, LOC107410540,
LOC107405968, LOC107406382, LOC107415091, LOC107428425, LOC107407546, LOC107431185, LOC107414154, LOC107423071, LOC107432234, LOC107414872, LOC107420929, LOC107432538, LOC107426665, LOC107414468, LOC107415646, LOC107429407, LOC107411246, LOC107417738, LOC107411842, LOC107435798, LOC107414676, LOC107412538, LOC107405867, LOC107406729, LOC107417669,
LOC107420773, LOC107412114, LOC107433956, LOC107406367, LOC107429222, LOC107413634, LOC107424081, LOC107413917, LOC107423536, LOC107420934, LOC107406081, TRNAK-UUU, LOC107429385, LOC107423576, LOC107414324, LOC107418479, LOC107417619, LOC107415882, LOC107405354, LOC107413786, LOC107407915, LOC107405996, LOC107417328, LOC107417237, LOC107404919,
LOC107420837, LOC107418541, LOC107406919, LOC107432985, LOC107424599, LOC107423633, LOC107432878, LOC107411584, LOC107423462, LOC107414704, LOC107404323, LOC107413273, LOC107424716, LOC107411282, LOC107427902, LOC107415948, LOC107426136, LOC107407359, LOC107433847, LOC107435072, LOC107424589, LOC107414843, LOC107424215, LOC107416045, LOC107406230,
LOC107433681, LOC107427847, LOC107404087, LOC107417677, LOC107407173, LOC107413275, LOC107428424, LOC107433327, LOC107407444, LOC107425154, LOC107427444, LOC107425583, LOC107423800, LOC107432938, LOC107403540, LOC107404545, LOC107416681, LOC107412024, LOC107405322, LOC107416853, LOC107406992, LOC107419901, LOC107433997, LOC107433516, LOC107420245,
LOC107419590, LOC107413849, LOC107426039, LOC107421699, LOC107410261, LOC107413652, LOC107422693, LOC107431299, LOC107405512, LOC107428505, LOC107407247, LOC107416870, LOC107423184, LOC107415348, LOC107415309, LOC107427425, LOC107414902, LOC107428109, LOC107407645, LOC107412503, LOC107434301, LOC107411316, LOC107419652, LOC107403551, LOC107431188,
LOC107426810, LOC107420661, LOC107413569, LOC107429042, LOC107431724, LOC107415071, LOC107432738, LOC107431845, LOC107418366, LOC107428451, LOC107421083, LOC107417146, LOC107420091, LOC107415122, LOC107406457, LOC107435031, LOC107411294, LOC107421902, LOC107415692, LOC107410456, LOC107426551, LOC107430060, LOC107420740, LOC107414794, LOC107433374,
LOC107407754, LOC107424305, LOC107434234, LOC107433321, LOC107431537, LOC107420439, LOC107432890, LOC107421732, LOC107419910, LOC107410286, LOC107429413, LOC107419798, LOC107423754, LOC107415195, LOC107407503, LOC107414861, LOC107413188, LOC107415669, LOC107406339, LOC107418405, LOC107419837, LOC107406038, LOC107413264, LOC107411047, LOC107427232,
LOC107425786, LOC107432482, LOC107424715, LOC107421385, LOC107407327, LOC107415103, LOC107432628, LOC107426725, LOC107435627, LOC107405088, LOC107429131, LOC107428081, LOC107413380, LOC107414614, LOC107429846, LOC107414017, LOC107403959, LOC107405281, LOC107420753, LOC107431746, LOC107420975, LOC107406837, LOC107425511, LOC107425588, LOC107422366,
LOC107427384, LOC107406999, LOC107424076, LOC107414069, LOC107419063, LOC107424327, LOC107432404, LOC107426857, LOC107424453, LOC107428919, LOC107414555, LOC107420225, LOC107411154, LOC107420053, LOC107416336, LOC107419626, LOC107425211, LOC107425428, LOC107421098, LOC107414371, LOC107418203, LOC107412952, LOC107430050, LOC107405064, LOC107424482,
LOC107414100, LOC107414029, LOC107424791, LOC107434608, LOC107411541, LOC107428788, LOC107422158, LOC107414273, LOC107406808, LOC107415732, LOC107430209, LOC107422467, LOC107430563, LOC107420129, LOC107431842, LOC107412235, LOC107416391, LOC107418112, LOC107431635, LOC107411024, LOC107420463, LOC107424140, LOC107406260, TRNAR-CCU, LOC107420156,
LOC107420199, LOC107414281, LOC107428780, LOC107423906, LOC107404697, LOC107432027, LOC107414416, LOC107405614, LOC107424301, LOC107420256, LOC107414644, LOC107429952, LOC107416134, LOC107430958, TRNAR-ACG, LOC107420482, LOC107423422, LOC107433390, LOC107435764, LOC107415929, LOC107404054, LOC107434044, LOC107422868, LOC107424606, LOC107421277,
LOC107424755, TRNAC-GCA, LOC107435223, LOC107426710, LOC107426301, LOC107417800, LOC107434295, LOC107406848, LOC107423951, LOC107420820, LOC107431229, LOC107427363, LOC107421391, LOC107421373, LOC107431110, LOC107415500, TRNAL-UAA, LOC107434560, LOC107431412, LOC107419891, LOC107428172, LOC107424190, LOC107416539, LOC107412110, LOC107409000,
LOC107410538, TRNAG-GCC, LOC107420000, LOC107432476, LOC107434020, LOC107417580, LOC107418431, LOC107425200, TRNAA-UGC, LOC107432808, LOC107419369, LOC107417674, LOC107418223, LOC107432500, LOC107407473, LOC107419885, LOC107433156, LOC107413887, LOC107409425, LOC107411255, LOC107428738, LOC107427997, LOC107418639, LOC107421289, LOC107424632,
LOC107430939, LOC107426796, LOC107406842, LOC107424009, LOC107414734, LOC107425269, LOC107421757, LOC107433905, LOC107428350, LOC107413540, LOC107421532, LOC107419896, LOC107404312, LOC107416039, TRNAP-CGG, LOC107411908, LOC107421796, LOC107427154, LOC107424316, TRNAQ-CUG, LOC107432036, LOC107432475, LOC107417366, LOC107411658, LOC107405080,
LOC107413170, LOC107414716, LOC107404383, LOC107416657, LOC107424276, LOC107425266, LOC107406955, LOC107415689, LOC107430836, LOC107423701, LOC107405377, LOC107415010, LOC107414193, LOC107425169, LOC107411277, LOC107411849, LOC107413059, LOC107415951, LOC107431173, LOC107424654, LOC107417621, LOC107415651, LOC107405536, LOC107422733, LOC107432632,
LOC107413624, LOC107421122, LOC107420269, LOC107414038, LOC107432528, LOC107418962
